Organism: Stutzerimonas stutzeri A1501. Proteins placed by automatic annotation (unreviewed entries).

Member: alpha,alpha-trehalose-phosphate synthase (UDP-forming) (EC 2.4.1.15). Genes: PST_3235 (A4VPG9)
  D-glucose 6-phosphate + UDP-alpha-D-glucose = alpha,alpha-trehalose 6-phosphate + UDP + H(+) [RHEA:18889]
Member: trehalose-phosphatase (EC 3.1.3.12). Genes: PST_3236 (A4VPH0)
  alpha,alpha-trehalose 6-phosphate + H2O = alpha,alpha-trehalose + phosphate [RHEA:23420]
Other members. Genes: PST_2138 (A4VLF2)

Pathway: trehalose biosynthesis (glycan biosynthesis) in Stutzerimonas stutzeri A1501.
